Organism: Actinopolyspora alba. Proteins placed by automatic annotation (unreviewed entries).

Member: glutamate--cysteine ligase (EC 6.3.2.2). Genes: egtA (SAMN04487819_112108, A0A1I2A4F8)
  L-cysteine + L-glutamate + ATP = gamma-L-glutamyl-L-cysteine + ADP + phosphate + H(+) [RHEA:13285]
Member: gamma-glutamyl hercynylcysteine S-oxide synthase (EC 1.14.99.50). Genes: egtB (SAMN04487819_112107, A0A1I2A4T7)
  gamma-L-glutamyl-L-cysteine + hercynine + O2 = gamma-L-glutamyl-hercynylcysteine S-oxide + H2O [RHEA:42672]
Member: gamma-glutamyl hercynylcysteine S-oxide hydrolase (EC 3.5.1.118). Genes: egtC (SAMN04487819_112106, A0A1I2A3P1)
  gamma-L-glutamyl-hercynylcysteine S-oxide + H2O = S-(hercyn-2-yl)-L-cysteine S-oxide + L-glutamate [RHEA:42684]

Pathway: ergothioneine biosynthesis (amino-acid biosynthesis) in Actinopolyspora alba.
